Pathway: Benzoate degradation - Hymenobacter sp. PAMC 26628
KEGG pathway hyz00362
Organism: Hymenobacter sp. PAMC 26628 (Prokaryotes > Bacteria > Bacteroidota > Hymenobacter)
Projected from a reference pathway through KEGG orthologs, so not all of it need apply to this organism.
Class: Metabolism > Xenobiotics biodegradation and metabolism

Reactions:
Cyclohexane-1-carboxylate => trans-4-Hydroxycyclohexanecarboxylate. Cyclohexane-1-carboxylate + 2 Reduced ferredoxin + Oxygen + 2 H+ <=> trans-4-Hydroxycyclohexanecarboxylate + 2 Oxidized ferredoxin + H2O (R13327, EC 1.14.15.40). Catalysed by ferredoxin, 2Fe-2S: AXW84_02910, AXW84_03155, AXW84_16910.
Catechol => 2-Hydroxymuconate semialdehyde. Catechol + Oxygen <=> 2-Hydroxymuconate semialdehyde (R00816, EC 1.13.11.2). Catalysed by catechol 2,3-dioxygenase: AXW84_08185.
3-Oxoadipyl-CoA => Succinyl-CoA + Acetyl-CoA. Succinyl-CoA + Acetyl-CoA <=> CoA + 3-Oxoadipyl-CoA (R00829, EC 2.3.1.16, 2.3.1.174). Catalysed by acetyl-CoA acyltransferase: AXW84_02585; 3-oxoadipyl-CoA thiolase: AXW84_14025.
3-Hydroxypimeloyl-CoA => 3-Oxopimeloyl-CoA. 3-Hydroxypimeloyl-CoA + NAD+ <=> 3-Oxopimeloyl-CoA + NADH + H+ (R05305, EC 1.1.1.35). Catalysed by 3-hydroxyacyl-CoA dehydrogenase: AXW84_02580.
3-Oxopimeloyl-CoA => Glutaryl-CoA. 3-Oxopimeloyl-CoA + CoA <=> Glutaryl-CoA + Acetyl-CoA (R05586, EC 2.3.1.16). Catalysed by acetyl-CoA acyltransferase: AXW84_02585.
Glutaryl-CoA => Crotonoyl-CoA. Glutaryl-CoA + Electron-transferring flavoprotein <=> Crotonoyl-CoA + Reduced electron-transferring flavoprotein + CO2 (R02488, EC 1.3.8.6). Catalysed by glutaryl-CoA dehydrogenase: AXW84_17220.
Crotonoyl-CoA => (S)-3-Hydroxybutanoyl-CoA. (S)-3-Hydroxybutanoyl-CoA <=> Crotonoyl-CoA + H2O (R03026, EC 4.2.1.17). Catalysed by enoyl-CoA hydratase: AXW84_08560.
(S)-3-Hydroxybutanoyl-CoA => Acetoacetyl-CoA. (S)-3-Hydroxybutanoyl-CoA + NADP+ <=> Acetoacetyl-CoA + NADPH + H+ (R01976, EC 1.1.1.157). Catalysed by 3-hydroxybutyryl-CoA dehydrogenase: AXW84_08345, AXW84_14015.
Acetoacetyl-CoA => Acetyl-CoA. 2 Acetyl-CoA <=> CoA + Acetoacetyl-CoA (R00238, EC 2.3.1.16, 2.3.1.9). Catalysed by acetyl-CoA C-acetyltransferase: AXW84_07975; acetyl-CoA acyltransferase: AXW84_02585.
3-Sulfocatechol => 2-Hydroxymuconate. 3-Sulfocatechol + Oxygen + H2O <=> 2-Hydroxymuconate + Sulfite (R07795, EC 1.13.11.2). Catalysed by catechol 2,3-dioxygenase: AXW84_08185.
